Nucleotide metabolism > pyrimidines > phosphotransfers > uridylate kinase
Acer truncatum, MapMan bin assignment (PLAZA 5.0)

Identifier: 6.2.3.1
Parent bin: Nucleotide metabolism > pyrimidines > phosphotransfers

Genes assigned to this bin (4):
- Atru.chr1.669
- Atru.chr1.674
- Atru.chr5.63
- Atru.chr5.33
